Organism: Chloracidobacterium thermophilum B. Proteins placed by automatic annotation (unreviewed entries).

Sub-pathway: UDP-alpha-D-glucuronate from UDP-alpha-D-glucose
Step 1 of 1: UDP-glucose 6-dehydrogenase (EC 1.1.1.22). Genes: Cabther_A1742 (G2LEV5)
  UDP-alpha-D-glucose + 2 NAD(+) + H2O = UDP-alpha-D-glucuronate + 2 NADH + 3 H(+) [RHEA:23596]

Pathway: UDP-alpha-D-glucuronate biosynthesis (nucleotide-sugar biosynthesis) in Chloracidobacterium thermophilum B.
